EMBL GEMs Mycobacterium hiberniae ATCC 49874: Anaplerotic Reactions
Organism: Mycobacterium hiberniae ATCC 49874
7 reactions and 6 genes.
The model file names no subsystems; reactions are grouped by the subsystem or pathway that their identifiers have in BiGG, VMH, KEGG or MetaCyc, so a group may be only a fragment of its pathway.

1. Isocitrate lyase, EC 4.1.3.1
   Isocitrate → Glyoxylate + Succinate  (cytosol)
   Genes: WP_085127603.1

2. Malate synthase, EC 2.3.3.9
   Acetyl-CoA + Glyoxylate + H2O → CoA + H+ + L-Malate  (cytosol)
   Genes: WP_085136825.1

3. Malic enzyme (NAD), EC 1.1.1.39
   L-Malate + NAD+ → CO2 + NADH + Pyruvate  (cytosol)
   Genes: WP_085134865.1

4. Malic enzyme (NADP), EC 1.1.1.40
   L-Malate + NADP+ → CO2 + NADPH + Pyruvate  (cytosol)
   Genes: WP_085134865.1

5. Inorganic diphosphatase, EC 3.6.1.1
   H2O + Diphosphate → H+ + 2 Phosphate  (cytosol)
   Genes: WP_085134065.1 or WP_085135502.1

6. Inorganic triphosphatase, EC 3.6.1.25
   H2O + Inorganic triphosphate → H+ + Phosphate + Diphosphate  (cytosol)
   Genes: WP_085135502.1

7. Phosphoenolpyruvate carboxykinase, EC 4.1.1.49
   ATP + Oxaloacetate → ADP + CO2 + Phosphoenolpyruvate  (cytosol)
   Genes: WP_085134177.1